L-leucine biosynthesis in Escovopsis weberi

Class: Amino-acid biosynthesis. Proteins placed by automatic annotation (unreviewed entries).

Sub-pathway: L-leucine from 3-methyl-2-oxobutanoate
Step 2 of 4: 3-isopropylmalate dehydratase (EC 4.2.1.33). Genes: ESCO_003136 (A0A0M8MVZ7)
  (2R,3S)-3-isopropylmalate = (2S)-2-isopropylmalate [RHEA:32287]
Step 3 of 4: 3-isopropylmalate dehydrogenase (EC 1.1.1.85). Genes: ESCO_000147 (A0A0M8N2J4)
  (2R,3S)-3-isopropylmalate + NAD(+) = 4-methyl-2-oxopentanoate + CO2 + NADH [RHEA:32271]
